Terpenoid backbone biosynthesis - Myroides sp. A21
KEGG pathway myr00900
Organism: Myroides sp. A21 (Prokaryotes > Bacteria > Bacteroidota > Myroides)
Genes are placed on KEGG's reference pathway by orthology. The organism may not use every step.
Class: Metabolism > Metabolism of terpenoids and polyketides

Terpenoids, also known as isoprenoids, are a large class of natural products consisting of isoprene (C5) units. There are two biosynthetic pathways, the mevalonate pathway and the non-mevalonate pathway or the MEP/DOXP pathway, for the terpenoid building blocks: isopentenyl diphosphate (IPP) and dimethylallyl diphosphate (DMAPP). The action of prenyltransferases then generates higher-order building blocks: geranyl diphosphate (GPP), farsenyl diphosphate (FPP), and geranylgeranyl diphosphate (GGPP), which are the precursors of monoterpenoids (C10), sesquiterpenoids (C15), and diterpenoids (C20), respectively. Condensation of these building blocks gives rise to the precursors of sterols (C30) and carotenoids (C40). The MEP/DOXP pathway is absent in higher animals and fungi, but in green plants the MEP/DOXP and mevalonate pathways co-exist in separate cellular compartments. The MEP/DOXP pathway, operating in the plastids, is responsible for the formation of essential oil monoterpenes and linalyl acetate, some sesquiterpenes, diterpenes, and carotenoids and phytol. The mevalonate pathway, operating in the cytosol, gives rise to triterpenes, sterols, and most sesquiterpenes.

## C10-C20 isoprenoid biosynthesis, bacteria (module M00364, complete in this genome)
1) Dimethylallyl diphosphate + Isopentenyl diphosphate => Geranyl diphosphate. Dimethylallyl diphosphate + Isopentenyl diphosphate <=> Diphosphate + Geranyl diphosphate (R01658, EC 2.5.1.1). Catalysed by geranylgeranyl diphosphate synthase, type II: MYRA21_1660.
2) Geranyl diphosphate + Isopentenyl diphosphate => trans,trans-Farnesyl diphosphate. Geranyl diphosphate + Isopentenyl diphosphate <=> Diphosphate + trans,trans-Farnesyl diphosphate (R02003, EC 2.5.1.10). Catalysed by geranylgeranyl diphosphate synthase, type II: MYRA21_1660.
3) trans,trans-Farnesyl diphosphate + Isopentenyl diphosphate => Geranylgeranyl diphosphate. trans,trans-Farnesyl diphosphate + Isopentenyl diphosphate <=> Diphosphate + Geranylgeranyl diphosphate (R02061, EC 2.5.1.29). Catalysed by geranylgeranyl diphosphate synthase, type II: MYRA21_1660.

## C5 isoprenoid biosynthesis, mevalonate pathway (module M00095, partly present)
1) Acetyl-CoA <=> Acetoacetyl-CoA. 2 Acetyl-CoA <=> CoA + Acetoacetyl-CoA (R00238, EC 2.3.1.9). Catalysed by acetyl-CoA C-acetyltransferase: MYRA21_0277.
2) Acetoacetyl-CoA + Acetyl-CoA => (S)-3-Hydroxy-3-methylglutaryl-CoA. (S)-3-Hydroxy-3-methylglutaryl-CoA + CoA <=> Acetyl-CoA + H2O + Acetoacetyl-CoA (R01978, EC 2.3.3.10). Catalysed by hydroxymethylglutaryl-CoA synthase: pksG (MYRA21_2513).
3) (S)-3-Hydroxy-3-methylglutaryl-CoA => (R)-Mevalonate. Reaction R02082. No gene is listed for this step.
4) (R)-Mevalonate => (R)-5-Phosphomevalonate. ATP + (R)-Mevalonate <=> ADP + (R)-5-Phosphomevalonate (R02245, EC 2.7.1.36). Catalysed by mevalonate kinase: MYRA21_1591.
5) (R)-5-Phosphomevalonate => (R)-5-Diphosphomevalonate. Reaction R03245. No gene is listed for this step.
6) (R)-5-Diphosphomevalonate => Isopentenyl diphosphate. ATP + (R)-5-Diphosphomevalonate <=> ADP + Orthophosphate + Isopentenyl diphosphate + CO2 (R01121, EC 4.1.1.33). Catalysed by diphosphomevalonate decarboxylase: MYRA21_1586.
7) Isopentenyl diphosphate <=> Dimethylallyl diphosphate (R01123, EC 5.3.3.2). Catalysed by isopentenyl-diphosphate Delta-isomerase: idi (MYRA21_0392).

## Further reactions
(S)-3-Hydroxy-3-methylglutaryl-CoA <=> (R)-Mevalonate. (R)-Mevalonate + CoA + 2 NAD+ <=> (S)-3-Hydroxy-3-methylglutaryl-CoA + 2 NADH + 2 H+ (R02081, EC 1.1.1.88). Catalysed by hydroxymethylglutaryl-CoA reductase: mvaA (MYRA21_1563).
D-Glyceraldehyde 3-phosphate + Pyruvate <=> 1-Deoxy-D-xylulose 5-phosphate. Pyruvate + D-Glyceraldehyde 3-phosphate <=> 1-Deoxy-D-xylulose 5-phosphate + CO2 (R05636, EC 2.2.1.7). Catalysed by 1-deoxy-D-xylulose-5-phosphate synthase: dxs (MYRA21_1685).
trans,trans-Farnesyl diphosphate => di-trans,poly-cis-Undecaprenyl diphosphate. trans,trans-Farnesyl diphosphate + 8 Isopentenyl diphosphate <=> di-trans,poly-cis-Undecaprenyl diphosphate + 8 Diphosphate (R06447, EC 2.5.1.31). Catalysed by undecaprenyl diphosphate synthase: ispU (MYRA21_1749).
trans,trans-Farnesyl diphosphate => all-trans-Octaprenyl diphosphate. trans,trans-Farnesyl diphosphate + 5 Isopentenyl diphosphate <=> all-trans-Octaprenyl diphosphate + 5 Diphosphate (R09248, EC 2.5.1.90). Catalysed by octaprenyl-diphosphate synthase: MYRA21_0931.

## Modules complete in this genome
C10-C20 isoprenoid biosynthesis, bacteria (M00364)
